Vesicle trafficking > multi-pathway trafficking regulation > vesicle tethering > RAB5-RAB7-dependent pathway > MON1-CCZ1 RAB7 nucleotide exchange factor complex > component CCZ1
Beta vulgaris subsp. vulgaris, MapMan bin assignment (MapMan store resource 534)

Identifier: 22.5.2.5.5.2
Parent bin: Vesicle trafficking > multi-pathway trafficking regulation > vesicle tethering > RAB5-RAB7-dependent pathway > MON1-CCZ1 RAB7 nucleotide exchange factor complex

Genes assigned to this bin (1):
- bv9_209310_dsux
